Polypeptide chain elongation in Cytospora leucostoma

Class: Protein biosynthesis. Proteins placed by automatic annotation (unreviewed entries).

Member. Genes: VPNG_01506 (A0A423XK72)
  ATP + H2O = ADP + phosphate + H(+) [RHEA:13065]
Other members. Genes: MEF1 (VPNG_00496, A0A423XP89)
